Galactose metabolism in Desulfotomaculum kuznetsovii (strain DSM 6115 / VKM B-1805 / 17)
Subsystem of Path2Models BMID000000140952, a genome-scale metabolic model of Desulfotomaculum kuznetsovii (strain DSM 6115 / VKM B-1805 / 17). It holds 16 reactions and 13 genes.
The model assigns no subsystems; reactions are grouped by the KEGG pathway of their KEGG reaction, so a group may be only a fragment of its pathway. Arrows are two-way because the pipeline did not curate directions.

reaction | equation | compartment | EC | gene rule | PMID
MNXR14890_i: ATP:alpha-D-glucose 6-phosphotransferase | H(+) + alpha-D-glucose 6-phosphate(2-) + ADP <-> ATP + alpha-D-glucose | intracellular | 2.7.1.1, 2.7.1.2 | Desku_3303 | -
MNXR14892_i: alpha-D-Glucose 6-phosphate phosphohydrolase | H2O + alpha-D-glucose 6-phosphate(2-) <-> phosphate + alpha-D-glucose | intracellular | 3.1.3.9 | Desku_3303 | -
MNXR37123_i: UTP:alpha-D-glucose-1-phosphate uridylyltransferase | H(+) + diphosphate(3-) + UDP-D-glucose(2-) <-> H(+) + UTP (3-) + alpha-D-glucose 1-phosphate(2-) | intracellular | 2.7.7.9 | Desku_3368 or MetaCyc_GHV4_3421_MONOMER | -
MNXR56013_i: UDP-glucose:alpha-D-galactose-1-phosphate uridylyltransferase | alpha-D-galactose 1-phosphate(2-) + UDP-D-glucose(2-) <-> alpha-D-glucose 1-phosphate(2-) + UDP-alpha-D-galactose | intracellular | 2.7.7.12 | Desku_1221 or MetaCyc_GHV4_1251_MONOMER | -
MNXR34277_i: alpha-D-Glucose 1-phosphate 1,6-phosphomutase | alpha-D-glucose 6-phosphate(2-) <-> alpha-D-glucose 1-phosphate(2-) | intracellular | 5.4.2.10, 5.4.2.2, 5.4.2.5, 5.4.2.6, 5.4.2.8 | MetaCyc_GHV4_3417_MONOMER | -
MNXR55998_i: UDP-glucose 4-epimerase | UDP-D-glucose(2-) <-> UDP-alpha-D-galactose | intracellular | 5.1.3.2 | Desku_3367 or MetaCyc_GHV4_3420_MONOMER | -
MNXR55540_i: UTP:alpha-D-galactose-1-phosphate uridylyltransferase | H(+) + diphosphate(3-) + UDP-alpha-D-galactose <-> H(+) + UTP (3-) + alpha-D-galactose 1-phosphate(2-) | intracellular | 2.7.7.10 | Desku_1221 | -
MNXR59464_i: UTP:D-Tagatose 6-phosphate 1-phosphotransferase | 2 H(+) + D-tagatose 1,6-bisphosphate + UDP <-> UTP (3-) + D-tagatofuranose 6-phosphate(2-) | intracellular | 2.7.1.11 | Desku_1391 or Desku_1652 | -
MNXR4173_i: ATP:D-tagatose-6-phosphate 1-phosphotransferase | H(+) + D-tagatose 1,6-bisphosphate + ADP <-> ATP + D-tagatofuranose 6-phosphate(2-) | intracellular | 2.7.1.11, 2.7.1.144, 2.7.1.145, 2.7.1.56 | Desku_1391 or Desku_1652 | -
MNXR59463_i: CTP:D-Tagatose 6-phosphate 1-phosphotransferase | 2 H(+) + D-tagatose 1,6-bisphosphate + CDP <-> CTP(3-) + D-tagatofuranose 6-phosphate(2-) | intracellular | 2.7.1.11 | Desku_1391 or Desku_1652 | -
MNXR59465_i: ITP:D-Tagatose 6-phosphate 1-phosphotransferase | 2 H(+) + D-tagatose 1,6-bisphosphate + IDP <-> ITP(3-) + D-tagatofuranose 6-phosphate(2-) | intracellular | 2.7.1.11 | Desku_1391 or Desku_1652 | -
MNXR55999_i: UDP-D-galactopyranose furanomutase | UDP-alpha-D-galactose <-> UDP-alpha-D-galactofuranose | intracellular | 5.4.99.9 | - | -
MNXR2500_i: D-Galactonate hydro-lyase | D-galactonate <-> 2-dehydro-3-deoxy-D-galactonate + H2O | intracellular | 4.2.1.6 | MetaCyc_GHV4_599_MONOMER | -
MNXR33792_i: ATP:2-dehydro-3-deoxy-galactonokinase | H(+) + ADP + 6-phosphonato-2-dehydro-3-deoxy-D-galactate(3-) <-> 2-dehydro-3-deoxy-D-galactonate + ATP | intracellular | 2.7.1.58 | - | -
MNXR5031_i: D-tagatose 1,6-bisphosphate D-glyceraldehyde-3-phosphate-lyase (glycerone-phosphate-forming) | D-tagatose 1,6-bisphosphate <-> D-glyceraldehyde 3-phosphate + glycerone phosphate | intracellular | 4.1.2.40 | MetaCyc_GHV4_3514_MONOMER | -
MNXR33277_i: 2-dehydro-3-deoxy-D-galactonate-6-phosphate D-glyceraldehyde-3-phosphate-lyase (pyruvate-forming) | pyruvate + D-glyceraldehyde 3-phosphate <-> 6-phosphonato-2-dehydro-3-deoxy-D-galactate(3-) | intracellular | 4.1.2.21 | MetaCyc_GHV4_1668_MONOMER | -